One subsystem of EMBL GEMs Legionella brunensis ATCC 43878, a genome-scale metabolic model of Legionella brunensis ATCC 43878: 16 reactions and 9 genes.
The model file names no subsystems; reactions are grouped by the subsystem or pathway that their identifiers have in BiGG, VMH, KEGG or MetaCyc, so a group may be only a fragment of its pathway.

1. Lysine oxygenase, EC 1.13.12.2
   L-Lysine + O2 → CO2 + H+ + H2O + 5-Aminopentanamide  (cytosol)

2. APENTAMAH, EC 3.5.1.30
   H2O + 5-Aminopentanamide → 5-Aminopentanoate + Ammonia  (cytosol)

3. 5-aminopentanoate:2-oxoglutarate aminotransferase, EC 2.6.1.48
   2-Oxoglutarate + 5-Aminopentanoate ⇌ L-Glutamate + 5-Oxopentanoate  (cytosol)
   Genes: WP_058440374.1

4. 2 aminoadipate transaminase, EC 2.6.1.39
   L-Glutamate + 2 Oxoadipate ⇌ 2-Oxoglutarate + L 2 Aminoadipate  (cytosol)

5. D Lysine2 oxoglutarate aminotransferase
   2-Oxoglutarate + D-Lysine ⇌ D-Glutamate + 6-Amino-2-oxohexanoate  (cytosol)

6. PPD2CSPp spontaneous cyclization reaction
   6-Amino-2-oxohexanoate ⇌ H2O + Delta1-Piperideine-2-carboxylate  (cytosol)

7. L PipecolateNADP 2 oxidoreductase, EC 1.5.1.21
   H+ + NADPH + Delta1-Piperideine-2-carboxylate → NADP+ + L-Pipecolate  (cytosol)

8. L Pipecolateoxygen 1 6 oxidoreductase, EC 1.5.3.7
   O2 + L-Pipecolate → H+ + Hydrogen peroxide + 2,3,4,5-Tetrahydropyridine-2-carboxylate  (cytosol)

9. AAPSAS, EC 1.2.1.31, 1.4.1.18
   H+ + H2O + 2,3,4,5-Tetrahydropyridine-2-carboxylate ⇌ L 2 Aminoadipate 6 semialdehyde  (cytosol)

10. L-aminoadipate-semialdehyde dehydrogenase (NADH), EC 1.2.1.31
   H2O + NAD+ + L 2 Aminoadipate 6 semialdehyde → 2 H+ + NADH + L 2 Aminoadipate  (cytosol)
   Genes: WP_058442538.1

11. Glutarate-semialdehyde:NAD+ oxidoreductase, EC 1.2.1.20
   H2O + NAD+ + 5-Oxopentanoate → 2 H+ + NADH + Glutarate  (cytosol)
   Genes: WP_058440717.1 or WP_058441137.1 or WP_058442089.1

12. Glutaryl-CoA synthetase, EC 6.2.1.6
   ATP + CoA + Glutarate → ADP + Phosphate + Glutaryl-CoA  (cytosol)
   Genes: WP_058442887.1

13. Glutaryl-CoA dehydrogenase (citosol), EC 1.3.99.7
   FAD + H+ + Glutaryl-CoA → Crotonoyl-CoA + CO2 + FADH2  (cytosol)
   Genes: WP_058442828.1

14. Lysine racemase, EC 5.1.1.9
   L-Lysine ⇌ D-Lysine  (cytosol)

15. 2 Oxoadipatelipoamde 2 oxidoreductase decarboxylating and acceptor succinylating, EC 1.2.4.2
   H+ + 2 Oxoadipate + Lipoamide → CO2 + S-Glutaryldihydrolipoamide  (cytosol)
   Genes: WP_058442889.1

16. Glutaryl CoAdihydrolipoamide S succinyltransferase, EC 2.3.1.61
   CoA + S-Glutaryldihydrolipoamide → Dihydrolipoamide + Glutaryl-CoA  (cytosol)
   Genes: WP_058442890.1

Subsystem: Lysine metabolism